Organism: Brevibacterium rongguiense. Proteins placed by automatic annotation (unreviewed entries).

Other members. Genes: GSY69_05235 (A0A6N9H5M4)

Pathway: phytoene biosynthesis (carotenoid biosynthesis) in Brevibacterium rongguiense.
